A KEGG organism pathway
Organism: Corynebacterium poyangense (Prokaryotes > Bacteria > Actinomycetota > Corynebacterium)
Projected from a reference pathway through KEGG orthologs, so not all of it need apply to this organism.

[Reactions]
  di-trans,poly-cis-Undecaprenyl diphosphate => di-trans,poly-cis-Undecaprenyl phosphate. di-trans,poly-cis-Undecaprenyl diphosphate + H2O <=> di-trans,poly-cis-Undecaprenyl phosphate + Orthophosphate (R05627, EC 3.6.1.27). Catalysed by undecaprenyl-diphosphatase: GP475_05965.
  UDP-N-acetyl-D-glucosamine + di-trans,poly-cis-Undecaprenyl phosphate => N-Acetyl-alpha-D-glucosaminyl-diphospho-ditrans,octacis-undecaprenol. UDP-N-acetyl-D-glucosamine + di-trans,poly-cis-Undecaprenyl phosphate <=> N-Acetyl-alpha-D-glucosaminyl-diphospho-ditrans,octacis-undecaprenol + UMP (R12859, EC 2.7.8.33). Catalysed by UDP-GlcNAc:undecaprenyl-phosphate/decaprenyl-phosphate GlcNAc-1-phosphate transferase: GP475_04885.

The pathway described above: Teichoic acid biosynthesis - Corynebacterium poyangense
KEGG pathway cpoy00552
Class: Metabolism > Glycan biosynthesis and metabolism
